Organism: Nonomuraea longispora. Proteins placed by automatic annotation (unreviewed entries).

Sub-pathway: 1-deoxy-D-xylulose 5-phosphate from D-glyceraldehyde 3-phosphate and pyruvate
Step 1 of 1: 1-deoxy-D-xylulose-5-phosphate synthase (EC 2.2.1.7). Genes: dxs (E1267_01165, A0A4R4NTJ2)
  D-glyceraldehyde 3-phosphate + pyruvate + H(+) = 1-deoxy-D-xylulose 5-phosphate + CO2 [RHEA:12605]

Pathway: 1-deoxy-D-xylulose 5-phosphate biosynthesis (metabolic intermediate biosynthesis) in Nonomuraea longispora.
